Redox Metabolism in Nocardia inohanensis NBRC 100128
Subsystem of EMBL GEMs Nocardia inohanensis NBRC 100128, a genome-scale metabolic model of Nocardia inohanensis NBRC 100128. It holds 6 reactions and 10 genes.
The model file names no subsystems; reactions are grouped by the subsystem or pathway that their identifiers have in BiGG, VMH, KEGG or MetaCyc, so a group may be only a fragment of its pathway.

1. BMNMSHS
   Mycothiol (reduced) + Bimane => 2 H+ + Bimane conjugated mycothiol (mtb)  (cytosol)

2. Cys-1D-myo-inositol 2-deoxy-D-glucopyranoside synthase
   ATP + L-Cysteine + 1D-myo-inositol 2-deoxy-D-glucopyranoside => AMP + 2 H+ + Diphosphate + Cys-1D-myo-inositol 2-deoxy-D-glucopyranoside  (cytosol)
   Genes: WP_067821529.1

3. CYTBD2
   2 H+ [cytosol] + Menaquinol 8 [cytosol] + 0.5 O2 [cytosol] => H2O [cytosol] + Menaquinone 8 [cytosol] + 2 H+ [extracellular space]
   Genes: WP_067819925.1 and WP_067819928.1 and WP_067819931.1 and WP_067819934.1

4. Formyl coa hydrolase, EC 3.1.2.10
   Formyl-CoA + H2O => CoA + Formate + H+  (cytosol)
   Genes: WP_067815189.1

5. Peroxidase (multiple substrates), EC 1.11.1.7
   Hydrogen peroxide + Methanol => Formaldehyde + 2 H2O  (cytosol)
   Genes: WP_067821560.1

6. Aldehyde dehydrogenase  formaldehyde  NAD, EC 1.2.1.46
   Formaldehyde + H2O + NAD+ => Formate + 2 H+ + NADH  (cytosol)
   Genes: WP_067817799.1 or WP_067824822.1 or WP_067825269.1

Genes: WP_067817799.1, WP_067824822.1, WP_067825269.1, WP_067821529.1, WP_067819925.1, WP_067819928.1, WP_067819931.1, WP_067819934.1, WP_067815189.1, WP_067821560.1